PlantSEED subsystem: Arginine metabolism and urea cycle

Organism: Cucumis sativus. PlantSEED functional roles with their genes and reactions; genes were assigned by protein similarity to curated Arabidopsis enzymes.

Carbamoyl-phosphate synthase large chain (EC 6.3.5.5)
  genes: Cucsa.334290.1
  H2O + 2 ATP + L-Glutamine + H2CO3 <=> 2 ADP + Phosphate + L-Glutamate + 2 H+ + Carbamoylphosphate
Carbamoyl-phosphate synthase small chain (EC 6.3.5.5)
  genes: Cucsa.076280.1
  H2O + 2 ATP + L-Glutamine + H2CO3 <=> 2 ADP + Phosphate + L-Glutamate + 2 H+ + Carbamoylphosphate
N-acetylglutamate synthase (EC 2.3.1.1)
  genes: Cucsa.175290.1, Cucsa.103260.1
  Acetyl-CoA + L-Glutamate <=> CoA + H+ + N-Acetyl-L-glutamate
Acetylglutamate kinase (EC 2.7.2.8)
  genes: Cucsa.161930.1
  ATP + N-Acetyl-L-glutamate <=> ADP + n-acetylglutamyl-phosphate
N-acetyl-gamma-glutamyl-phosphate reductase (EC 1.2.1.38)
  genes: Cucsa.110060.1
  NADP + Phosphate + 2-Acetamido-5-oxopentanoate <=> NADPH + H+ + n-acetylglutamyl-phosphate
Acetylornithine deacetylase (EC 3.5.1.16)
  genes: Cucsa.313250.1, Cucsa.313270.1, Cucsa.313260.1
  H2O + N-Acetylornithine <=> Acetate + Ornithine
Ornithine carbamoyltransferase (EC 2.1.3.3)
  genes: Cucsa.342550.1
  Ornithine + Carbamoylphosphate <=> Phosphate + H+ + Citrulline
Argininosuccinate synthase (EC 6.3.4.5)
  genes: Cucsa.391990.1, Cucsa.157430.1, Cucsa.392010.1
  ATP + L-Aspartate + Citrulline <=> PPi + AMP + H+ + L-Argininosuccinate
Argininosuccinate lyase (EC 4.3.2.1)
  genes: Cucsa.160590.1, Cucsa.311910.1
  L-Argininosuccinate <=> L-Arginine + Fumarate
Arginase (EC 3.5.3.1)
  genes: Cucsa.362680.1
  H2O + L-Arginine => Ornithine + Urea
Urease (EC 3.5.1.5)
  genes: Cucsa.075530.1
  H2O + 2 H+ + Urea => CO2 + 2 NH3
Acetylornithine aminotransferase (EC 2.6.1.11)
  genes: Cucsa.105780.1
  2-Oxoglutarate + N-Acetylornithine <=> L-Glutamate + 2-Acetamido-5-oxopentanoate
Glutamate N-acetyltransferase (EC 2.3.1.35)
  genes: Cucsa.175290.1
  L-Glutamate + N-Acetylornithine <=> Ornithine + N-Acetyl-L-glutamate

Class: Amino acids

MetaCyc pathways covered: L-arginine biosynthesis II (acetyl cycle); L-ornithine biosynthesis I; nitric oxide biosynthesis II (mammals); urea degradation II